Cell cycle

Organism: Solanum tuberosum
Source: Plant Reactome R-STU-9640670; GO: cell cycle (GO:0007049)

Inferred computationally, by protein orthology, from the curated rice pathway; names of forms and residue numbers follow that pathway's proteins.

Part of: Cellular processes
Sub-pathways:
- Mitosis

Participating genes (sub-pathways included) (54): LOC102578597, LOC102579488, LOC102581106, LOC102581237, LOC102581524, LOC102581685, LOC102581718, LOC102581875, LOC102582575, LOC102583513, LOC102583635, LOC102583812, LOC102584400, LOC102584483, LOC102584538, LOC102584896, LOC102585701, LOC102586500, LOC102587746, LOC102587963, LOC102588311, LOC102588993, LOC102589175, LOC102589508, LOC102589752, LOC102590057, LOC102591115, LOC102591981, LOC102593734, LOC102593965, LOC102595809, LOC102596612, LOC102596741, LOC102597612, LOC102598342, LOC102599857, LOC102600091, LOC102601493, LOC102602572, LOC102603534, LOC102605668, LOC102605871, LOC102606360, PGSC0003DMG400006190, PGSC0003DMG400008001, PGSC0003DMG400012007, PGSC0003DMG400014974, PGSC0003DMG400018278, PGSC0003DMG400024698, PGSC0003DMG400024984, PGSC0003DMG400025868, PGSC0003DMG400030115, PGSC0003DMG401012812, PGSC0003DMG402029181